One subsystem of AGORA2 Lactobacillus paraplantarum D2 1, a genome-scale metabolic model of Lactobacillus paraplantarum D2 1, version 2.01: 4 reactions and 5 genes.
Reactions are grouped by the subsystem they have in other AGORA2 strains.

- Dimethylallyl diphosphate + Isopentenyl diphosphate → Geranyl diphosphate + Diphosphate in the cytoplasm. Dimethylallyltranstransferase (EC 2.5.1.1), encoded by unknown genes and LPPLD21_RS00765 and unknown gene.
- Geranyl diphosphate + Isopentenyl diphosphate → Farnesyl diphosphate + Diphosphate in the cytoplasm. Geranyltranstransferase (EC 2.5.1.10), encoded by unknown genes and LPPLD21_RS00765 and unknown gene.
- Farnesyl diphosphate + Isopentenyl diphosphate → 2-trans,6-trans,10-trans-geranylgeranyl diphosphate(3-) + Diphosphate in the cytoplasm. Farnesyltranstransferase (EC 2.5.1.29), encoded by LPPLD21_RS10480 or LPPLD21_RS08475 or LPPLD21_RS08480.
- Farnesyl diphosphate + Isopentenyl diphosphate → Diphosphate + trans,trans,cis-Geranylgeranyl diphosphate in the cytoplasm. Farnesyltranstransferase (Trans, Trans, Cis-Geranylgeranyl Diphosphate-Generating) (EC 2.5.1.-), encoded by LPPLD21_RS02525.

Subsystem: Cholesterol metabolism